One subsystem of EMBL GEMs Neisseria gonorrhoeae FA 1090, a genome-scale metabolic model of Neisseria gonorrhoeae FA 1090: 10 reactions and 11 genes.
The model file names no subsystems; reactions are grouped by the subsystem or pathway that their identifiers have in BiGG, VMH, KEGG or MetaCyc, so a group may be only a fragment of its pathway.

- ATP + Alpha-D-Ribose 5-phosphate ⇌ AMP + H+ + 5-Phospho-alpha-D-ribose 1-diphosphate in the cytosol. Phosphoribosylpyrophosphate synthetase (EC 2.7.6.1), encoded by YP_207594.1.
- ATP + 5-Phospho-alpha-D-ribose 1-diphosphate → Diphosphate + 1-(5-Phosphoribosyl)-ATP in the cytosol. ATP phosphoribosyltransferase (EC 2.4.2.17), encoded by YP_208309.1.
- H2O + 1-(5-Phosphoribosyl)-ATP → H+ + Diphosphate + 1-(5-Phosphoribosyl)-AMP in the cytosol. Phosphoribosyl-ATP pyrophosphatase (EC 3.6.1.31), encoded by YP_207352.1.
- H2O + 1-(5-Phosphoribosyl)-AMP → 1-(5-Phosphoribosyl)-5-[(5-phosphoribosylamino)methylideneamino]imidazole-4-carboxamide in the cytosol. Phosphoribosyl-AMP cyclohydrolase (EC 3.5.4.19), encoded by YP_207375.1.
- 1-(5-Phosphoribosyl)-5-[(5-phosphoribosylamino)methylideneamino]imidazole-4-carboxamide ⇌ 5-[(5-phospho-1-deoxyribulos-1-ylamino)methylideneamino]-1-(5-phosphoribosyl)imidazole-4-carboxamide in the cytosol. 1-(5-phosphoribosyl)-5-[(5-phosphoribosylamino)methylideneamino)imidazole-4-carboxamide isomerase (EC 5.3.1.16), encoded by YP_207377.1.
- L-Glutamine + 5-[(5-phospho-1-deoxyribulos-1-ylamino)methylideneamino]-1-(5-phosphoribosyl)imidazole-4-carboxamide → 5-Amino-1-(5-Phospho-D-ribosyl)imidazole-4-carboxamide + D-erythro-1-(Imidazol-4-yl)glycerol 3-phosphate + L-Glutamate + H+ in the cytosol. Imidazole-glycerol-3-phosphate synthase (EC 4.1.3.-), encoded by YP_207376.1 and YP_207378.1.
- D-erythro-1-(Imidazol-4-yl)glycerol 3-phosphate → H2O + 3-(Imidazol-4-yl)-2-oxopropyl phosphate in the cytosol. Imidazoleglycerol-phosphate dehydratase (EC 4.2.1.19), encoded by YP_208313.1.
- L-Glutamate + 3-(Imidazol-4-yl)-2-oxopropyl phosphate → 2-Oxoglutarate + L-Histidinol phosphate in the cytosol. Histidinol-phosphate transaminase (EC 2.6.1.9), no gene assigned.
- H2O + L-Histidinol phosphate → L-Histidinol + Phosphate in the cytosol. Histidinol-phosphatase (EC 3.1.3.15), encoded by YP_209083.1 or YP_209167.1.
- H2O + L-Histidinol + 2 NAD+ → 3 H+ + L-Histidine + 2 NADH in the cytosol. Histidinol dehydrogenase (EC 1.1.1.23), encoded by YP_208311.1.

Subsystem: Histidine metabolism